A KEGG organism pathway
Organism: Staphylococcus haemolyticus JCSC1435 (Prokaryotes > Bacteria > Bacilli > Staphylococcus)
Derived from the reference map by orthology, which does not show that the pathway is active here.

## Reaction sequence 1
(1) 5-(2-Hydroxyethyl)-4-methylthiazole => 4-Methyl-5-(2-phosphooxyethyl)thiazole. ATP + 5-(2-Hydroxyethyl)-4-methylthiazole <=> ADP + 4-Methyl-5-(2-phosphooxyethyl)thiazole (R04448, EC 2.7.1.50). Catalysed by hydroxyethylthiazole kinase: thiM (SH0942).
(2) New starting compound: 4-Amino-5-hydroxymethyl-2-methylpyrimidine => 4-Amino-2-methyl-5-(phosphooxymethyl)pyrimidine. ATP + 4-Amino-5-hydroxymethyl-2-methylpyrimidine <=> ADP + 4-Amino-2-methyl-5-(phosphooxymethyl)pyrimidine (R03471, EC 2.7.1.49). Catalysed by hydroxymethylpyrimidine/phosphomethylpyrimidine kinase: thiD (SH0941).
(3) 4-Amino-2-methyl-5-(phosphooxymethyl)pyrimidine => 4-Amino-5-hydroxymethyl-2-methylpyrimidine diphosphate. ATP + 4-Amino-2-methyl-5-(phosphooxymethyl)pyrimidine <=> ADP + 4-Amino-5-hydroxymethyl-2-methylpyrimidine diphosphate (R04509, EC 2.7.4.7). Catalysed by hydroxymethylpyrimidine/phosphomethylpyrimidine kinase: thiD.
(4) 4-Amino-5-hydroxymethyl-2-methylpyrimidine diphosphate + 4-Methyl-5-(2-phosphooxyethyl)thiazole => Thiamin monophosphate. 4-Amino-5-hydroxymethyl-2-methylpyrimidine diphosphate + 4-Methyl-5-(2-phosphooxyethyl)thiazole <=> Diphosphate + Thiamin monophosphate (R03223, EC 2.5.1.3). Catalysed by thiamine-phosphate pyrophosphorylase: thiE (SH0943).

## Reaction sequence 2 (genes listed for only part of it)
(1) Sulfur-carrier protein => Adenylyl-[sulfur-carrier protein]. Sulfur-carrier protein + ATP <=> Adenylyl-[sulfur-carrier protein] + Diphosphate (R07459, EC 2.7.7.73). Catalysed by sulfur carrier protein ThiS adenylyltransferase: unnamed protein product (SH0561).
(2) Adenylyl-[sulfur-carrier protein] => Thiocarboxy-[sulfur-carrier protein]. [Enzyme]-S-sulfanylcysteine + Adenylyl-[sulfur-carrier protein] + Reduced acceptor <=> AMP + Thiocarboxy-[sulfur-carrier protein] + [Enzyme]-cysteine + Acceptor (R07461, EC 2.8.1.4). Catalysed by tRNA uracil 4-sulfurtransferase: unnamed protein product (SH1210).
(3) New starting compound: Glycine => Iminoglycine. Glycine + Oxygen <=> Iminoglycine + Hydrogen peroxide (R07463, EC 1.4.3.19). Catalysed by glycine oxidase: unnamed protein product (SH0564).
(4) 1-Deoxy-D-xylulose 5-phosphate + Iminoglycine + Thiocarboxy-[sulfur-carrier protein] => 2-[(2R,5Z)-2-Carboxy-4-methylthiazol-5(2H)-ylidene]ethyl phosphate. 1-Deoxy-D-xylulose 5-phosphate + Iminoglycine + Thiocarboxy-[sulfur-carrier protein] <=> 2-[(2R,5Z)-2-Carboxy-4-methylthiazol-5(2H)-ylidene]ethyl phosphate + Sulfur-carrier protein + 2 H2O (R10247, EC 2.8.1.10). Catalysed by thiazole synthase: thiG (SH0562).
(5) 2-[(2R,5Z)-2-Carboxy-4-methylthiazol-5(2H)-ylidene]ethyl phosphate <=> 2-(2-Carboxy-4-methylthiazol-5-yl)ethyl phosphate (R09977, EC 5.3.99.10). Catalysed by thiazole tautomerase (transcriptional regulator TenI): unnamed protein product (SH0565).
(6) New starting compound: Aminoimidazole ribotide => 4-Amino-2-methyl-5-(phosphooxymethyl)pyrimidine. Reaction R03472. No gene is listed for this step.
(7) 4-Amino-2-methyl-5-(phosphooxymethyl)pyrimidine => 4-Amino-5-hydroxymethyl-2-methylpyrimidine diphosphate. Reaction R04509 (thiD), as in step 3 of reaction sequence 1.
(8) 4-Amino-5-hydroxymethyl-2-methylpyrimidine diphosphate + 2-(2-Carboxy-4-methylthiazol-5-yl)ethyl phosphate => Thiamin monophosphate. 4-Amino-5-hydroxymethyl-2-methylpyrimidine diphosphate + 2-(2-Carboxy-4-methylthiazol-5-yl)ethyl phosphate <=> Thiamin monophosphate + Diphosphate + CO2 (R10712, EC 2.5.1.3). Catalysed by thiamine-phosphate pyrophosphorylase: thiE.
(9) Thiamin monophosphate => Thiamin diphosphate. Reaction R00617. No gene is listed for this step.

## Further reactions
Thiamin monophosphate => Thiamine. Thiamin monophosphate + H2O <=> Thiamine + Orthophosphate (R02135, EC 3.1.3.1, 3.1.3.100). Catalysed by alkaline phosphatase: phoB (SH0401); ribosome biogenesis GTPase / thiamine phosphate phosphatase: unnamed protein product (SH1694).
Thiamine => Thiamin diphosphate. ATP + Thiamine <=> AMP + Thiamin diphosphate (R00619, EC 2.7.6.2). Catalysed by thiamine pyrophosphokinase: unnamed protein product (SH1692).
Thiamin diphosphate => Thiamin monophosphate. Thiamin diphosphate + H2O <=> Thiamin monophosphate + Orthophosphate (R00615, EC 3.6.1.-). Catalysed by ribosome biogenesis GTPase / thiamine phosphate phosphatase: unnamed protein product.
Thiamin diphosphate => Thiamin triphosphate. Thiamin diphosphate + ADP <=> Thiamin triphosphate + AMP (R11319, EC 2.7.4.3). Catalysed by adenylate kinase: adk (SH0823).
Thiamine => 4-Amino-5-hydroxymethyl-2-methylpyrimidine + 5-(2-Hydroxyethyl)-4-methylthiazole. Thiamine + H2O <=> 4-Amino-5-hydroxymethyl-2-methylpyrimidine + 5-(2-Hydroxyethyl)-4-methylthiazole + H+ (R02133, EC 3.5.99.2). Catalysed by thiaminase (transcriptional activator TenA): tenA (SH0940).
N-Formyl-4-amino-5-aminomethyl-2-methylpyrimidine => 4-Amino-5-aminomethyl-2-methylpyrimidine. N-Formyl-4-amino-5-aminomethyl-2-methylpyrimidine + H2O <=> 4-Amino-5-aminomethyl-2-methylpyrimidine + Formate (R11313, EC 3.5.1.-). Catalysed by formylaminopyrimidine deformylase: argE (SH0586).
4-Amino-5-aminomethyl-2-methylpyrimidine => 4-Amino-5-hydroxymethyl-2-methylpyrimidine. 4-Amino-5-aminomethyl-2-methylpyrimidine + H2O <=> 4-Amino-5-hydroxymethyl-2-methylpyrimidine + Ammonia (R09993, EC 3.5.99.2). Catalysed by thiaminase (transcriptional activator TenA): tenA.
[Enzyme]-cysteine + L-Cysteine => [Enzyme]-S-sulfanylcysteine. [Enzyme]-cysteine + L-Cysteine <=> [Enzyme]-S-sulfanylcysteine + L-Alanine (R07460, EC 2.8.1.7). Catalysed by cysteine desulfurase: unnamed protein product (SH1209), unnamed protein product (SH1297).

## Compounds on the reference map, across all species
NAD+; Pyridoxal phosphate; Pyruvate; Glycine; Thiamin diphosphate; L-Tyrosine; L-Cysteine; D-Glyceraldehyde 3-phosphate; Thiamine; Thiamin monophosphate; 4-Amino-5-hydroxymethyl-2-methylpyrimidine; Thiamine acetic acid; Thiamin triphosphate; Aminoimidazole ribotide; 5-(2-Hydroxyethyl)-4-methylthiazole; 4-Methyl-5-(2-phosphooxyethyl)thiazole; 4-Amino-2-methyl-5-(phosphooxymethyl)pyrimidine; 4-Amino-5-hydroxymethyl-2-methylpyrimidine diphosphate; Thiamine aldehyde; 1-Deoxy-D-xylulose 5-phosphate; Iminoglycine; Sulfur-carrier protein; [Enzyme]-cysteine; [Enzyme]-S-sulfanylcysteine; Adenylyl-[sulfur-carrier protein]; Thiocarboxy-[sulfur-carrier protein]; N-Formyl-4-amino-5-aminomethyl-2-methylpyrimidine; 2-[(2R,5Z)-2-Carboxy-4-methylthiazol-5(2H)-ylidene]ethyl phosphate; 2-(2-Carboxy-4-methylthiazol-5-yl)ethyl phosphate; 4-Amino-5-aminomethyl-2-methylpyrimidine; ADP-5-ethyl-4-methylthiazole-2-carboxylate

Name of this pathway: Thiamine metabolism - Staphylococcus haemolyticus JCSC1435
KEGG pathway sha00730
Class: Metabolism > Metabolism of cofactors and vitamins

## Modules complete in this genome
Thiamine salvage pathway, HMP/HET => TMP (M00899)

## Related pathways
Glycolysis / Gluconeogenesis; Purine metabolism; Glycine, serine and threonine metabolism; Cysteine and methionine metabolism; Phenylalanine, tyrosine and tryptophan biosynthesis; Vitamin B6 metabolism
